Organism: Setaria italica
Source: MapMan bin assignment (PLAZA 5.0)

Genes assigned to this bin (4):
Seita.1G342500 Seita.4G041400 Seita.6G008600 Seita.9G517300

MapMan bin: Multi-process regulation > phosphatidylinositol and inositol phosphate system > degradation > SAC phosphoinositide phosphatase activities > SAC-group-I phosphoinositide 3,5-phosphatase
Identifier: 27.5.2.7.1
Parent bin: Multi-process regulation > phosphatidylinositol and inositol phosphate system > degradation > SAC phosphoinositide phosphatase activities
